Vesicle trafficking > post-Golgi trafficking > target membrane fusion > membrane fusion complexes > Qc-type SNARE components > SYP7-group component
Elaeis guineensis, MapMan bin assignment (PLAZA 5.0)

Identifier: 22.3.5.1.4.3
Parent bin: Vesicle trafficking > post-Golgi trafficking > target membrane fusion > membrane fusion complexes > Qc-type SNARE components

Genes assigned to this bin (2):
- p5.00_sc01655_p0001
- p5.00_sc00116_p0018
